RNA processing > RNA 3'-end processing > snRNA maturation > DSP snRNA processing complex
Capsicum annuum, MapMan bin assignment (PLAZA 5.0)

Identifier: 16.3.2.1
Parent bin: RNA processing > RNA 3'-end processing > snRNA maturation
Child terms with annotated genes: RNA processing > RNA 3'-end processing > snRNA maturation > DSP snRNA processing complex > component DSP1 (1); RNA processing > RNA 3'-end processing > snRNA maturation > DSP snRNA processing complex > component DSP2 (1); RNA processing > RNA 3'-end processing > snRNA maturation > DSP snRNA processing complex > component DSP3/SIEL (1); RNA processing > RNA 3'-end processing > snRNA maturation > DSP snRNA processing complex > component DSP4 (1); RNA processing > RNA 3'-end processing > snRNA maturation > DSP snRNA processing complex > nuclease component CPSF73-I (2)

RNA processing > RNA 3'-end processing > snRNA maturation > DSP snRNA processing complex > component DSP1 (1):
- CAN.G370.71

RNA processing > RNA 3'-end processing > snRNA maturation > DSP snRNA processing complex > component DSP2 (1):
CAN.G993.31

RNA processing > RNA 3'-end processing > snRNA maturation > DSP snRNA processing complex > component DSP3/SIEL (1):
CAN.G1473.10

RNA processing > RNA 3'-end processing > snRNA maturation > DSP snRNA processing complex > component DSP4 (1):
CAN.G732.14

RNA processing > RNA 3'-end processing > snRNA maturation > DSP snRNA processing complex > nuclease component CPSF73-I (2):
- CAN.G529.48
- CAN.G290.19
